Amino acid catabolism

Organism: Cyanidioschyzon merolae
Source: Plant Reactome R-CME-5655124; GO: amino acid catabolic process (GO:0009063)

Inferred computationally, by protein orthology, from the curated rice pathway; names of forms and residue numbers follow that pathway's proteins.

Part of: Amino acid metabolism
Contains the pathways:
- Asparagine degradation I
- Glutamate degradation
- Lysine degradation I
- Lysine degradation II
- Phenylalanine degradation III
- tyrosine degradation I
- Valine degradation
- Cysteine degradation

Participating genes (sub-pathways included) (18): CMI106C, CYME_CMF047C, CYME_CMF068C, CYME_CMF072C, CYME_CMF123C, CYME_CMH008C, CYME_CMJ055C, CYME_CMJ301C, CYME_CML168C, CYME_CML227C, CYME_CMO012C, CYME_CMO144C, CYME_CMQ154C, CYME_CMR126C, CYME_CMS125C, CYME_CMT072C, CYME_CMT074C, CYME_CMT234C